Target: FUS
Organism: Homo sapiens
Evidence: text mining, prediction, high-throughput screens or automatic expansion of pathway diagrams; not curated as such by hand
Identifier: P35637
Protein name: RNA-binding protein FUS

Text-mined or predicted regulation:
AR (Androgen receptor) induces transcription of FUS [ExTRI; PMID 21169411]
DDIT3 (DNA damage-inducible transcript 3 protein) induces transcription of FUS [ExTRI; PMID 7958914]
DDIT3 (DDIT3 upstream open reading frame protein) induces transcription of FUS [ExTRI; PMID 7958914]
NFKB1 complex induces transcription of FUS [ExTRI; PMID 11278855]
NFKB1+NFKB2 complex induces transcription of FUS [ExTRI; PMID 11278855]
NFKB1+REL complex induces transcription of FUS [ExTRI; PMID 11278855]
NFKB1+RELA complex induces transcription of FUS [ExTRI; PMID 11278855]
NFKB1+RELB complex induces transcription of FUS [ExTRI; PMID 11278855]
NFKB2 complex induces transcription of FUS [ExTRI; PMID 11278855]
NFKB2+REL complex induces transcription of FUS [ExTRI; PMID 11278855]
NFKB2+RELA complex induces transcription of FUS [ExTRI; PMID 11278855]
NFKB2+RELB complex induces transcription of FUS [ExTRI; PMID 11278855]
REL complex induces transcription of FUS [ExTRI; PMID 11278855]
RELA complex induces transcription of FUS [ExTRI; PMID 11278855]
RELA+RELB complex induces transcription of FUS [ExTRI; PMID 11278855]
RELB complex induces transcription of FUS [ExTRI; PMID 11278855]
REL+RELA complex induces transcription of FUS [ExTRI; PMID 11278855]
REL+RELB complex induces transcription of FUS [ExTRI; PMID 11278855]
SP1 (Transcription factor Sp1) induces transcription of FUS [ExTRI; PMID 23834335]
Transcription factors without a cited paper, each regulates transcription of FUS: ATF2, BRF2, SMAD5, SREBF1, STAT5A, TGIF2, ZBED1, ZBTB33 [ReMap, DoRothEA confidence D]; CEBPA, E2F4, ETS1, HNF4A, MITF, STAT1, TFAP2C, ZNF263 [PAZAR, DoRothEA confidence D]; EGR1 [ENCODE-proximal, PAZAR, DoRothEA confidence D]; EP300, PAX5, POU2F2, TAF1 [ENCODE-proximal]; MYC [RegNetwork, TRED, DoRothEA confidence D]; VDR [JASPAR, PAZAR, DoRothEA confidence C]